Phosphatidylglycerol biosynthesis in Helicobacter enhydrae

Class: Phospholipid metabolism. Proteins placed by automatic annotation (unreviewed entries).

Other members. Genes: BBW65_07340 (A0A1B1U7B9)
